MapMan bin: Lipid metabolism > fatty acid biosynthesis > mitochondrial fatty acid synthase (mtFAS) system > ketoacyl-ACP synthase (mtKAS)
Species: Daucus carota
Database: MapMan bin assignment (PLAZA 5.0)
Identifier: 5.1.5.5
Parent bin: Lipid metabolism > fatty acid biosynthesis > mitochondrial fatty acid synthase (mtFAS) system

Genes assigned to this bin (1):
- DCAR_019736
